Clusters of the STRING functional association network
Organism: Lactiplantibacillus plantarum WCFS1
Each line gives the genes, then the name.

lp_1332, lp_1333, lp_1334, lp_1335, lp_1336, czcD1 -> Mixed, incl. ABC-2 family transporter protein, and Phage infection protein, YhgE, C-terminal
lp_0159, lp_0160, lp_0161, lp_0162, lp_0274, lp_2772, lp_2773, lp_2774 -> Mixed, incl. Bacterial regulatory proteins, tetR family, and ABC-2 transporter
rrp6, hpk6, lp_1944, lp_1945, lp_1946, lp_1947, lp_1948, lp_1949 -> Mixed, incl. Histidine kinase, and Helix_turn_helix, Lux Regulon
lp_3156, lp_0046, lp_0048, pnbA, lp_0197, lp_0281, lp_0346, lp_0347, lp_0348, lp_0888, lp_0894, lp_0895, lp_0954, azoR2, mrsA1, lp_1341, lp_1342, lp_1343, lp_1913, lp_1914, lp_1915, lp_1975, lp_2259, lp_2567, lp_2568, lp_2569, nhaP3, lp_2675, lp_2676, lp_2870, lp_2871, lp_2872, lp_2874, lp_3012, lp_3013, lp_3038, lp_3040, lp_3042, lp_3090, lp_3091, lp_3097, lp_3098, lp_3108, lp_3110, lp_3111, lp_3112, lp_3113, nhaP4, lp_3157, lp_3158, baiE, lp_3160, lp_3161, lp_3164, lp_3192 -> Mixed, incl. MerR transcriptional regulator, and NAD(P)-binding domain
lp_3156, lp_0046, lp_0048, pnbA, lp_0197, lp_0346, lp_0347, lp_0348, lp_0888, lp_0894, lp_0895, lp_1913, lp_1914, lp_1915, nhaP3, lp_2675, lp_2870, lp_2871, lp_2872, lp_2874, lp_3012, lp_3013, lp_3038, lp_3040, lp_3042, lp_3090, lp_3091, lp_3097, lp_3098, nhaP4, lp_3157, lp_3158, baiE, lp_3160, lp_3161, lp_3164, lp_3192 -> Mixed, incl. Bacterial regulatory proteins, tetR family, and NTF2-like domain superfamily
lp_0046, lp_0048, pnbA, lp_0197, lp_0346, lp_0347, lp_0348, lp_0894, lp_0895, lp_1913, lp_1914, lp_1915, lp_3012, lp_3013, lp_3090, lp_3091, lp_3097, lp_3098, lp_3192 -> Mixed, incl. Bacterial regulatory proteins, tetR family, and Steroid dehydrogenase activity
lp_0046, lp_0048, pnbA, lp_1913, lp_1914, lp_1915, lp_3012, lp_3013, lp_3090, lp_3091, lp_3097, lp_3098 -> Mixed, incl. Steroid dehydrogenase activity, and Bacterial regulatory proteins, tetR family
lp_3012, lp_3013, lp_3090, lp_3091, lp_3097, lp_3098 -> Mixed, incl. Steroid dehydrogenase activity, and NAD(P)H-binding
lp_0046, lp_0048, pnbA, lp_1913, lp_1914 -> Mixed, incl. Uracil-DNA glycosylase-like, and Rhodanese-like domain
dnaA, dnaN, lp_0004, recF, gyrB, gyrA, ssb, lp_0012, dnaC, lp_0366, lp_0552, dnaX, holB, lp_0811, exoA, lp_0960, recQ1, truA, polA, rarA, sbcC, sbcD, lp_1611, lp_1777, lp_1843, hslU, hslV, xerC, gidC, topA, dprA, rnhB, lp_1854, dnaE, polC, lexA, recJ, holA, mutS, dinP, tgt, queA, ruvB, ruvA, hexB, hexA, lp_2299, rny, recA, rnh, rexA, rexB, nth1, lp_3022, umuC, lp_3141, lp_3142, gidB, gidA, trmE -> Mixed, incl. DNA replication, and ATP-dependent activity, acting on DNA
lp_0197, lp_0346, lp_0347, lp_0348, lp_0894, lp_0895, lp_3192 -> Mixed, incl. Prealbumin-like fold domain, and Bacitracin resistance protein BacA
dnaA, dnaN, lp_0004, recF, gyrB, gyrA, lp_0012, dnaC, lp_0552, dnaX, holB, lp_0811, exoA, lp_0960, recQ1, truA, polA, rarA, sbcC, sbcD, lp_1611, dnaE, polC, lexA, recJ, holA, mutS, dinP, tgt, queA, ruvB, ruvA, hexB, hexA, lp_2299, rny, recA, rexA, rexB, nth1, lp_3022, umuC, lp_3141, lp_3142, gidB, gidA, trmE -> Mixed, incl. Homologous recombination, and Double-stranded DNA binding
lp_3156, lp_0888, nhaP3, lp_2675, lp_2870, lp_2871, lp_2872, lp_2874, lp_3038, lp_3040, lp_3042, nhaP4, lp_3157, lp_3158, baiE, lp_3160, lp_3161, lp_3164 -> Mixed, incl. NTF2-like domain superfamily, and Mtb iron assimilation by chelation
lp_3156, lp_0888, lp_2870, lp_2871, lp_2872, lp_2874, nhaP4, lp_3157, lp_3158, baiE, lp_3160, lp_3161, lp_3164 -> Mixed, incl. NTF2-like domain superfamily, and Aldo/keto reductase, conserved site
lp_3156, lp_3157, lp_3158, baiE, lp_3160, lp_3161, lp_3164 -> Mixed, incl. NTF2-like domain superfamily, and Aldo/keto reductase, conserved site
dnaA, dnaN, lp_0004, recF, gyrB, gyrA, lp_0012, dnaC, lp_0552, dnaX, holB, lp_0811, exoA, recQ1, truA, polA, sbcC, sbcD, dnaE, polC, recJ, holA, mutS, tgt, queA, ruvB, ruvA, hexB, hexA, lp_2299, rny, rexA, rexB, nth1, gidB, gidA, trmE -> Mixed, incl. Homologous recombination, and Double-stranded DNA binding
dnaA, dnaN, lp_0004, recF, gyrB, gyrA, lp_0012, dnaC, dnaX, holB, lp_0811, truA, dnaE, polC, holA, rexA, rexB, gidB, gidA, trmE -> Mixed, incl. DNA-directed DNA polymerase, and Double-stranded DNA binding
nhaP3, lp_2675, lp_3038, lp_3040, lp_3042 -> Mtb iron assimilation by chelation, and MFS_1 like family
lp_0281, lp_0954, azoR2, mrsA1, lp_1341, lp_1342, lp_1343, lp_1975, lp_2259, lp_2567, lp_2568, lp_2569, lp_2676, lp_3108, lp_3110, lp_3111, lp_3112, lp_3113 -> Mixed, incl. MerR transcriptional regulator, and Short-chain dehydrogenase/reductase SDR
lp_0281, lp_0954, azoR2, mrsA1, lp_1341, lp_1342, lp_1343, lp_1975, lp_2259, lp_2567, lp_2568, lp_2569, lp_2676 -> Mixed, incl. MerR transcriptional regulator, and MarR family
dnaA, dnaN, lp_0004, recF, gyrB, gyrA, dnaX, holB, lp_0811, dnaE, polC, holA -> DNA-directed DNA polymerase, and DNA topoisomerase, type IIA-like domain superfamily
lp_0281, mrsA1, lp_1341, lp_1342, lp_1343, lp_2259, lp_2567, lp_2676 -> MerR transcriptional regulator, and Peptide methionine sulfoxide reductase
lp_0954, azoR2, lp_1975, lp_2568, lp_2569 -> Mixed, incl. MarR family, and Flavodoxin-like fold
dnaX, holB, lp_0811, dnaE, holA -> DNA-directed DNA polymerase
lp_3108, lp_3110, lp_3111, lp_3112, lp_3113 -> Hexapeptide transferase, conserved site, and KR domain
dxs, lp_3099, lp_3100, lp_3101, lp_3102 -> Mixed, incl. Dehydrogenase E1 component, and Endosomal/lysosomal proton channel TMEM175-like
lp_1292, lp_1293, lp_2254, lp_2255, lp_3002, lp_3003, lp_3004 -> Mixed, incl. Phosphoesterase MJ0912, and Xylose isomerase-like TIM barrel
pva1, lp_0276, lp_0277, lp_0279, lp_0280, bla1, lp_0840, lp_0922, lp_0989, lp_0990, lp_0991, lp_0992, lp_1302, lp_1688, lp_1689, lp_1690, lp_1756, lp_1757, lp_1759, lp_1863, lp_1921, bla2, lp_2393, lp_2394, lp_2395, pva3, lp_2833, lp_2835, lp_2836, lp_2839, lp_2893, lp_2894, lp_2896, lp_2897, lp_3303, pva2, lp_3366, lp_3367, lmrB-N, lmrB-C, lp_3371, lp_3372 -> Mixed, incl. Major Facilitator Superfamily, and Penicillin and cephalosporin biosynthesis
lp_0840, lp_0922, lp_0989, lp_0990, lp_0991, lp_0992, lp_1302, lp_1688, lp_1689, lp_1690, lp_1756, lp_1757, lp_1759, lp_1863, lp_1921, lp_2393, lp_2394, lp_2395, lp_2833, lp_2835, lp_2836, lp_2839, lp_2893, lp_2894, lp_2896, lp_2897, lp_3303 -> Mixed, incl. Major Facilitator Superfamily, and Type 1 protein exporter
lp_0840, lp_0922, lp_1302, lp_1688, lp_1689, lp_1690, lp_1756, lp_1757, lp_1759, lp_1863, lp_1921, lp_2893, lp_2894, lp_2896, lp_2897, lp_3303 -> Major facilitator superfamily, and THUMP domain
lp_0840, lp_0922, lp_1302, lp_1863, lp_1921, lp_2893, lp_2894, lp_2896, lp_2897, lp_3303 -> Major facilitator superfamily
lp_1302, lp_2893, lp_2894, lp_2896, lp_2897 -> Type 1 protein exporter, and MFS/sugar transport protein
lp_0840, lp_0922, lp_1863, lp_1921, lp_3303 -> Drug resistance transporter EmrB-like, and Major Facilitator Superfamily
lp_0989, lp_0990, lp_0991, lp_0992, lp_2393, lp_2394, lp_2395, lp_2833, lp_2835, lp_2836, lp_2839 -> Mixed, incl. Protein of unknown function DUF4811, and Mtb iron assimilation by chelation
lp_0990, lp_0991, lp_0992, lp_2393, lp_2394, lp_2395 -> Mixed, incl. Mtb iron assimilation by chelation, and Protein of unknown function DUF4811
dnaA, dnaN, lp_0004, recF, gyrB, gyrA -> Mixed, incl. DNA topoisomerase, type IIA-like domain superfamily, and DNA replication initiation
pva1, bla1, bla2, pva3, pva2, lp_3366, lp_3367, lmrB-N, lmrB-C, lp_3371, lp_3372 -> Mixed, incl. Penicillin and cephalosporin biosynthesis, and Drug resistance transporter EmrB-like
lp_3366, lp_3367, lmrB-N, lmrB-C, lp_3371, lp_3372 -> Mixed, incl. Drug resistance transporter EmrB-like, and Suppression of phagosomal maturation
pva1, bla1, bla2, pva3, pva2 -> Penicillin and cephalosporin biosynthesis
galE1, galU, glf1, cps1A, cps1B, cps1C, cps1D, cps1E, cps1F, cps1G, cps1H, cps1I, rfbA, lp_1187, rfbC, rfbB, rfbD, cps2A, cps2B, cps2C, cps2D, cps2E, cps2F, cps2G, cps2H, cps2I, cps2J, cps2K, cps3A, cps3B, glf2, cps3D, cps3E, cps3F, cps3G, cps3H, cps3I, cps3J, cps4J, cps4I, cps4H, cps4G, cps4F, cps4E, cps4D, cps4C, cps4B, cps4A -> Polysaccharide biosynthetic process, and O-Antigen nucleotide sugar biosynthesis
